MapMan bin: Protein homeostasis > proteolysis > protease inhibitor activities
Species: Glycine max
Database: MapMan bin assignment (PLAZA 5.0)
Identifier: 19.4.6
Parent bin: Protein homeostasis > proteolysis
Child terms with annotated genes: Protein homeostasis > proteolysis > protease inhibitor activities > Serpin protease inhibitor (2); Protein homeostasis > proteolysis > protease inhibitor activities > Kunitz protease inhibitor (44); Protein homeostasis > proteolysis > protease inhibitor activities > Bowman-Birk protease inhibitor (14); Protein homeostasis > proteolysis > protease inhibitor activities > PR6 protease inhibitor (8); Protein homeostasis > proteolysis > protease inhibitor activities > Cystatin protease inhibitor (18)

Protein homeostasis > proteolysis > protease inhibitor activities > Serpin protease inhibitor (2):
- LOC100775287 (serpin-ZX)
- LOC100806180 (serpin-ZX)

Protein homeostasis > proteolysis > protease inhibitor activities > Kunitz protease inhibitor (44):
LOC100799676, LOC100779841, LOC100789630, LOC100776726, LOC100777708, LOC100500338, LOC100790688, LOC100305872, LOC100500579, LOC100777609, KTI-1, LOC100527782, KTI-2, KTI3, KTI-3, Glyma.09G162600, LOC100812268, LOC100789064, Glyma.19G074800, LOC100527742, KTI1, LOC100306165, LOC100306662, LOC100798239, LOC100778241,
LOC100305549, LOC100800889, LOC121172639, LOC100789106, LOC100779308, LOC100500648, LOC100811209, LOC100500599, LOC100799288, LOC100527176, LOC100799817, LOC100811731, LOC100306134, LOC100778784, LOC100776648, LOC100306233, LOC100305352, LOC100305754, LOC100527288

Protein homeostasis > proteolysis > protease inhibitor activities > Bowman-Birk protease inhibitor (14):
- BBI-CII (Bowman-Birk type proteinase inhibitor C-II)
- Glyma.09G260400
- LOC100791164 (Bowman-Birk type proteinase inhibitor C-II)
- LOC100814794 (Bowman-Birk type proteinase inhibitor C-II)
- BBI-2 (Bowman-Birk type proteinase inhibitor)
- LOC100500067 (Bowman-Birk type proteinase inhibitor)
- BBI (Bowman-Birk proteinase inhibitor)
- LOC100814090 (Bowman-Birk type proteinase inhibitor)
- Glyma.18G231700
- LOC100305553 (Bowman-Birk type proteinase inhibitor)
- Glyma.09G260500
- BBI-1 (putative Bowman-Birk type protease inhibitor)
- LOC547818 (protease inhibitor C-II)
- D-II (Bowman-Birk proteinase isoinhibitor D-II)

Protein homeostasis > proteolysis > protease inhibitor activities > PR6 protease inhibitor (8):
- Glyma.20G205900
- LOC100170748 (putative protease inhibitor)
- LOC100527215 (glu S.griseus protease inhibitor)
- LOC100794557 (wound-induced proteinase inhibitor 1)
- LOC100800076 (subtilisin inhibitor CLSI-I)
- LOC112577497 (potato inhibitor I-like)
- LOC112998760 (glu S.griseus protease inhibitor)
- LOC113000697 (inhibitor of trypsin and hageman factor)

Protein homeostasis > proteolysis > protease inhibitor activities > Cystatin protease inhibitor (18):
CYSTATIN, L1, LOC100306670, LOC100499887, LOC100527919, LOC100775792, LOC100783139, LOC100789292, LOC100797842, LOC100802909, LOC100803955, LOC100809340, LOC100810049, LOC100810979, LOC100813916, LOC100816527, N2, R1
